artemether pharmacokinetics pathway
Mus musculus, Rat Genome Database Pathway Ontology annotations

The pathway of processing - absorption, distribution, metabolism or elimination - of artemether. Genetic variations can result in changes in the availability of the drug.

Identifier: PW:0002356
Parent terms: is a artemether drug pathway
Evidence codes: ISO sequence orthology

Genes annotated directly: ISO from SMPDB (4):
Cyp3a11, Cyp3a13, Ugt1a9, Ugt2b34
